Propanoate metabolism in Mycobacterium ulcerans (strain Agy99)
Subsystem of Path2Models BMID000000141880, a genome-scale metabolic model of Mycobacterium ulcerans (strain Agy99). It holds 20 reactions and 51 genes.
The model assigns no subsystems; reactions are grouped by the KEGG pathway of their KEGG reaction, so a group may be only a fragment of its pathway. Arrows are two-way because the pipeline did not curate directions.

- CoA + acetoacetyl-CoA(4-) <=> 2 acetyl-CoA(4-) in the intracellular. Acetyl-CoA:acetyl-CoA C-acetyltransferase (EC 2.3.1.16, 2.3.1.9), encoded by MUL_0207 or MUL_0296 or MUL_0357 or MUL_1167 or MUL_3938 or MUL_4082 or MUL_4107 or MUL_4119 or MUL_4717.
- CoA + 3-oxopropanoate + NAD(+) <=> NADH(2-) + CO(2) + acetyl-CoA(4-) in the intracellular. 3-Oxopropanoate:NAD+ oxidoreductase (decarboxylating, CoA-acetylating) (EC 1.2.1.-, 1.2.1.18, 1.2.1.27), encoded by MUL_0837.
- CO(2) + acetyl-CoA(4-) + NADPH <=> CoA + 3-oxopropanoate + NADP(+) in the intracellular. 3-Oxopropanoate:NADP+ oxidoreductase (decarboxylating, CoA-acetylating) (EC 1.2.1.-, 1.2.1.18), encoded by MUL_0837.
- 3-oxopropanoate + L-glutamate <=> beta-alanine zwitterion + 2-oxoglutarate in the intracellular. beta-alanine:2-oxoglutarate aminotransferase (EC 2.6.1.19, 2.6.1.55), encoded by MUL_1723 or MetaCyc_GCUY_1892_MONOMER.
- 3-oxopropanoate + L-alanine zwitterion <=> beta-alanine zwitterion + pyruvate in the intracellular. L-Alanine:3-oxopropanoate aminotransferase (EC 2.6.1.18), encoded by MUL_1723.
- H(+) + malonyl-CoA(5-) + NADPH <=> CoA + 3-oxopropanoate + NADP(+) in the intracellular. 3-oxopropanoate:NADP+ oxidoreductase (CoA-malonylating) (EC 1.2.1.-, 1.2.1.18, 1.2.1.75), encoded by MUL_0837.
- H(+) + malonyl-CoA(5-) + ADP + phosphate <=> acetyl-CoA(4-) + ATP + bicarbonate in the intracellular. Acetyl-CoA:carbon-dioxide ligase (ADP-forming) (EC 6.4.1.2), encoded by MUL_0237 or MUL_2637 or MUL_3779.
- H(+) + (S)-methylmalonyl-CoA(5-) + ADP + phosphate <=> ATP + bicarbonate + propionyl-CoA(4-) in the intracellular. Propanoyl-CoA:carbon-dioxide ligase (ADP-forming) (EC 6.4.1.3), encoded by MUL_2632 or MUL_4706.
- CoA + NAD(+) + (S)-methylmalonate semialdehyde <=> NADH(2-) + CO(2) + propionyl-CoA(4-) in the intracellular. (S)-Methylmalonate semialdehyde:NAD+ oxidoreductase (CoA-propanoylating) (EC 1.2.1.27), encoded by MUL_0837.
- H(+) + NADH(2-) + (R)-methylmalonyl-CoA(5-) <=> CoA + NAD(+) + (S)-methylmalonate semialdehyde in the intracellular. 3-Oxopropanoate:NAD+ oxidoreductase (decarboxylating, CoA-acetylating) (EC 1.2.1.18), encoded by MUL_0837.
- H(+) + AMP + propionyl-CoA(4-) <=> CoA + propanoyl-AMP(1-) in the intracellular. Propionyladenylate:CoA propionyltransferase (EC 6.2.1.1, 6.2.1.17), encoded by MUL_4241.
- H(+) + ATP + propionate <=> diphosphate(3-) + propanoyl-AMP(1-) in the intracellular. ATP:propanoate adenylyltransferase (EC 2.8.3.1, 6.2.1.1, 6.2.1.17), encoded by MUL_4241.
- Electron-transferring flavoprotein + propionyl-CoA(4-) <=> a reduced electron-transfer flavoprotein + acryloyl-CoA(4-) in the intracellular. Propanoyl-CoA:(acceptor) 2,3-oxidoreductase (EC 1.3.8.7, 1.3.99.3), encoded by MUL_1151 or MUL_2432 or MUL_2756 or MUL_2757 or MUL_4704 or MUL_4790.
- H2O + acryloyl-CoA(4-) <=> 3-hydroxypropanoyl-CoA(4-) in the intracellular. 3-Hydroxypropionyl-CoA hydro-lyase (EC 4.2.1.116, 4.2.1.17), encoded by MUL_0209 or MUL_0210 or MUL_0236 or MUL_0295 or MUL_0713 or MUL_0754 or MUL_0756 or MUL_0985 or MUL_1114 or MUL_1414 or MUL_1480 or MUL_1899 or MUL_3313 or MUL_4076 or MUL_4113 or MUL_4708.
- H(+) + CoA + 3-hydroxypropanoate <=> 3-hydroxypropanoyl-CoA(4-) + H2O in the intracellular. R03158 (EC 3.1.2.4), encoded by MUL_1546 or MUL_4803.
- (2R,3S)-2-methylcitrate <=> (Z)-but-2-ene-1,2,3-tricarboxylate + H2O in the intracellular. 2-Hydroxybutane-1,2,3-tricarboxylate hydro-lyase (EC 4.2.1.79), encoded by MUL_2496.
- ATP + propionate <=> propanoyl phosphate + ADP in the intracellular. ATP:propanoate phosphotransferase (EC 2.7.2.1, 2.7.2.15), encoded by MUL_2812 or MetaCyc_GCUY_2955_MONOMER.
- ADP + phosphate + succinyl-CoA(5-) <=> CoA + succinate(2-) + ATP in the intracellular. Succinate:CoA ligase (ADP-forming) (EC 6.2.1.4, 6.2.1.5), encoded by MUL_4719 or MUL_4720.
- H(+) + CoA + succinate(2-) + GTP <=> GDP(2-) + phosphate + succinyl-CoA(5-) in the intracellular. Succinate:CoA ligase (GDP-forming) (EC 6.2.1.4), encoded by MUL_4719 or MUL_4720.
- succinyl-CoA(5-) <=> (R)-methylmalonyl-CoA(5-) in the intracellular. (R)-Methylmalonyl-CoA CoA-carbonylmutase (EC 5.4.99.2), encoded by MUL_0366 or MUL_0367 or MUL_1505 or MUL_1506.

Genes: MUL_4719, MUL_4720, MUL_0207, MUL_0296, MUL_0357, MUL_1167, MUL_3938, MUL_4082, MUL_4107, MUL_4119, MUL_4717, MUL_0366, MUL_0367, MUL_1505, MUL_1506, MUL_2632, MUL_4706, MUL_0837, MUL_0209, MUL_0210, MUL_0236, MUL_0295, MUL_0713, MUL_0754, MUL_0756, MUL_0985, MUL_1114, MUL_1414, MUL_1480, MUL_1899, MUL_3313, MUL_4076, MUL_4113, MUL_4708, MUL_1723, MetaCyc_GCUY_1892_MONOMER, MUL_0237, MUL_2637, MUL_3779, MUL_2496, MUL_4241, MUL_2812, MetaCyc_GCUY_2955_MONOMER, MUL_1151, MUL_2432, MUL_2756, MUL_2757, MUL_4704, MUL_4790, MUL_1546, MUL_4803